A KEGG organism pathway
Organism: Anomalospiza imberbis (cuckoo-finch) (Eukaryotes > Animals > Birds > Passeriformes)
Derived from the reference map by orthology, which does not show that the pathway is active here.
Only part of this genome's gene assignments is listed here.

[Interactions and regulation (reference wiring, genes placed by orthology)]
NFS1 activates TST.
TST activates MOCS3.
NFS1 activates MOCS3.
URM1 activates MOCS3.
137465301 [MOCS2B] binds MOCS3 and MOCS2.

[Genes]
TST (137474528): thiosulfate/3-mercaptopyruvate sulfurtransferase [K01011; EC 2.8.1.1, 2.8.1.2]
137465301: molybdopterin synthase catalytic subunit [K03635; EC 2.8.1.12]
NFS1 (137484354): cysteine desulfurase [K04487; EC 2.8.1.7]
MOCS3 (137484321): adenylyltransferase and sulfurtransferase [K11996; EC 2.7.7.80, 2.8.1.11]
URM1 (137486249): ubiquitin related modifier 1 [K12161]
CTU2 (137481466): cytoplasmic tRNA 2-thiolation protein 2 [K14169]
MOCS2 (137465303): molybdopterin synthase sulfur carrier subunit [K21232]

Name of this pathway: Sulfur relay system - Anomalospiza imberbis (cuckoo-finch)
KEGG pathway aib04122
Class: Genetic Information Processing > Folding, sorting and degradation

Ubiquitin and ubiquitin-like proteins (Ubls) are signalling messengers that control many cellular functions, such as cell proliferation, apoptosis, and DNA repair. It is suggested that Ub-protein modification evolved from prokaryotic sulfurtransfer systems. Molybdenum cofactor (Moco) and thiamin are sulfur-containing cofactors whose biosynthesis includes a key sulfur transfer step that uses unique sulfur carrier proteins, MoaD and ThiS. Ubiquitin, MoaD, and ThiS are all structurally related proteins whose C-termini are activated through adenylation by homologous E1-like enzymes. s2T biosynthesis may share similar chemistry with Moco and thiamin synthesis. In Saccharomyces cerevisiae, Urm1 and Uba4 function as part of a ubl protein conjugation system, though they have sequence homology to bacterial sulfur-transfer enzymes and the ability to function in sulfur transfer.
